# Cytoskeleton organisation > endoplasmic reticulum-cytoskeleton-plasma membrane interface

Organism: Erigeron canadensis
Source: MapMan bin assignment (PLAZA 5.0)

Cytoskeleton organisation > endoplasmic reticulum-cytoskeleton-plasma membrane interface > contact site protein (VAP27) (14):
- ECA233G2870
- ECA005G0001
- ECA238G2540
- ECA236G4444
- ECA240G4631
- ECA233G0676
- ECA233G0103
- ECA240G1307
- ECA246G0550
- ECA236G1362
- ECA246G1467
- ECA233G4963
- ECA236G2723
- ECA240G0896

Cytoskeleton organisation > endoplasmic reticulum-cytoskeleton-plasma membrane interface > actin-binding protein (NET3) (1):
ECA248G1301

Identifier: 20.7
Parent bin: Cytoskeleton organisation
Child terms with annotated genes: Cytoskeleton organisation > endoplasmic reticulum-cytoskeleton-plasma membrane interface > contact site protein (VAP27) (14); Cytoskeleton organisation > endoplasmic reticulum-cytoskeleton-plasma membrane interface > actin-binding protein (NET3) (1)
